Protein modification > phosphorylation > CAMK protein kinase superfamily > SNF1-related SnRK1 kinase complex > regulatory subunit betagamma
Populus trichocarpa, MapMan bin assignment (PLAZA 5.0)

Identifier: 18.4.5.1.4
Parent bin: Protein modification > phosphorylation > CAMK protein kinase superfamily > SNF1-related SnRK1 kinase complex

Genes assigned to this bin (5):
- LOC18098699 (sucrose nonfermenting 4-like protein)
- LOC18101838 (sucrose nonfermenting 4-like protein)
- LOC7475962 (sucrose nonfermenting 4-like protein)
- LOC7481751 (sucrose nonfermenting 4-like protein)
- Potri.005G029900
